One subsystem of Model Exported from COBRA Toolbox (emilpaulitz/PCM), a genome-scale metabolic model of Adiantum capillus-veneris: 3 reactions and 10 genes.

reaction | equation | compartment | EC | gene rule | PMID
L-cysteine hydrogen-sulfide-lyase (adding HCN) | Cysteine + Hydrogen cyanide <=> H+, proton + Hydrosulfide + 3-Cyano-L-alanine | chloroplast | 4.4.1.9 | Potri.002G160800 or Potri.014G086300 | -
L-asparagine hydro-lyase (3-cyanoalanine-forming) | H2O, water + 3-Cyano-L-alanine => L-Asparagine | chloroplast | 3.5.5.4, 4.2.1.65 | Potri.004G199600 or Potri.006G207700 or Potri.009G161001 or Potri.016G074200 | -
L-asparagine amidohydrolase | H2O, water + L-Asparagine => Ammonia + Aspartate | chloroplast | 3.5.1.1, 3.5.1.38, 3.5.5.4 | Potri.004G199600 or Potri.006G207700 or Potri.009G161001 or Potri.016G074200 or Potri.002G122900 or Potri.014G080600 or Potri.012G063400 or Potri.014G022900 | -

Genes: Potri.004G199600, Potri.006G207700, Potri.009G161001, Potri.016G074200, Potri.002G122900, Potri.014G080600, Potri.012G063400, Potri.014G022900, Potri.002G160800, Potri.014G086300

Subsystem: Cyanoamino acid metabolism